Glycerol degradation via glycerol kinase pathway in Paractinoplanes brasiliensis

Class: Polyol metabolism. Proteins placed by automatic annotation (unreviewed entries).

Sub-pathway: sn-glycerol 3-phosphate from glycerol
Step 1 of 1: glycerol kinase (EC 2.7.1.30). Genes: glpK (C8E87_8024, A0A4R6JA97), glpK (C8E87_8021, A0A4R6JDF1)
  glycerol + ATP = sn-glycerol 3-phosphate + ADP + H(+) [RHEA:21644]
